DTDP-L-rhamnose biosynthesis in Paenochrobactrum gallinarii

Class: Carbohydrate biosynthesis. Proteins placed by automatic annotation (unreviewed entries).

Member: dTDP-4-dehydrorhamnose 3,5-epimerase (EC 5.1.3.13). Genes: FHS77_003052 (A0A841M148)
  dTDP-4-dehydro-6-deoxy-alpha-D-glucose = dTDP-4-dehydro-beta-L-rhamnose [RHEA:16969]
Member: dTDP-4-dehydrorhamnose reductase (EC 1.1.1.133). Genes: FHS77_003050 (A0A841LVT4)
  dTDP-beta-L-rhamnose + NADP(+) = dTDP-4-dehydro-beta-L-rhamnose + NADPH + H(+) [RHEA:21796]
